Pathway: Thiamine metabolism - Pseudooceanicola algae
KEGG pathway palw00730
Organism: Pseudooceanicola algae (Prokaryotes > Bacteria > Alphaproteobacteria > Pseudooceanicola)
Projected from a reference pathway through KEGG orthologs, so not all of it need apply to this organism.
Class: Metabolism > Metabolism of cofactors and vitamins

Thiamine biosynthesis, archaea, AIR (+ NAD+) => TMP/TPP (module M00896, partly present)
1. Glycine + NAD+ => ADP-5-ethyl-4-methylthiazole-2-carboxylate. Reaction R12026. No gene is listed for this step.
2. ADP-5-ethyl-4-methylthiazole-2-carboxylate => 2-(2-Carboxy-4-methylthiazol-5-yl)ethyl phosphate. Reaction R10711. No gene is listed for this step.
3. New starting compound: Aminoimidazole ribotide => 4-Amino-2-methyl-5-(phosphooxymethyl)pyrimidine. Aminoimidazole ribotide + S-Adenosyl-L-methionine <=> 4-Amino-2-methyl-5-(phosphooxymethyl)pyrimidine + 5'-Deoxyadenosine + L-Methionine + Formate + CO (R03472, EC 4.1.99.17). Catalysed by phosphomethylpyrimidine synthase: thiC (PSAL_016700).
4. 4-Amino-2-methyl-5-(phosphooxymethyl)pyrimidine => 4-Amino-5-hydroxymethyl-2-methylpyrimidine diphosphate. ATP + 4-Amino-2-methyl-5-(phosphooxymethyl)pyrimidine <=> ADP + 4-Amino-5-hydroxymethyl-2-methylpyrimidine diphosphate (R04509, EC 2.7.4.7). Catalysed by hydroxymethylpyrimidine/phosphomethylpyrimidine kinase: thiD (PSAL_016760).
5. 4-Amino-5-hydroxymethyl-2-methylpyrimidine diphosphate + 2-(2-Carboxy-4-methylthiazol-5-yl)ethyl phosphate => Thiamin monophosphate. 4-Amino-5-hydroxymethyl-2-methylpyrimidine diphosphate + 2-(2-Carboxy-4-methylthiazol-5-yl)ethyl phosphate <=> Thiamin monophosphate + Diphosphate + CO2 (R10712, EC 2.5.1.3). Catalysed by thiamine-phosphate pyrophosphorylase: thiE_1 (PSAL_008390), thiE_2 (PSAL_016740).
6. Thiamin monophosphate => Thiamin diphosphate. Reaction R00617. No gene is listed for this step.

Thiamine salvage pathway, HMP/HET => TMP (module M00899, partly present)
1. 5-(2-Hydroxyethyl)-4-methylthiazole => 4-Methyl-5-(2-phosphooxyethyl)thiazole. Reaction R04448. No gene is listed for this step.
2. New starting compound: 4-Amino-5-hydroxymethyl-2-methylpyrimidine => 4-Amino-2-methyl-5-(phosphooxymethyl)pyrimidine. ATP + 4-Amino-5-hydroxymethyl-2-methylpyrimidine <=> ADP + 4-Amino-2-methyl-5-(phosphooxymethyl)pyrimidine (R03471, EC 2.7.1.49). Catalysed by hydroxymethylpyrimidine/phosphomethylpyrimidine kinase: thiD.
3. 4-Amino-2-methyl-5-(phosphooxymethyl)pyrimidine => 4-Amino-5-hydroxymethyl-2-methylpyrimidine diphosphate. Reaction R04509 (thiD), as in step 4 of module M00896.
4. 4-Amino-5-hydroxymethyl-2-methylpyrimidine diphosphate + 4-Methyl-5-(2-phosphooxyethyl)thiazole => Thiamin monophosphate. 4-Amino-5-hydroxymethyl-2-methylpyrimidine diphosphate + 4-Methyl-5-(2-phosphooxyethyl)thiazole <=> Diphosphate + Thiamin monophosphate (R03223, EC 2.5.1.3). Catalysed by thiamine-phosphate pyrophosphorylase: thiE_1, thiE_2.

Further reactions
  1-Deoxy-D-xylulose 5-phosphate + Iminoglycine + Thiocarboxy-[sulfur-carrier protein] => 2-[(2R,5Z)-2-Carboxy-4-methylthiazol-5(2H)-ylidene]ethyl phosphate. 1-Deoxy-D-xylulose 5-phosphate + Iminoglycine + Thiocarboxy-[sulfur-carrier protein] <=> 2-[(2R,5Z)-2-Carboxy-4-methylthiazol-5(2H)-ylidene]ethyl phosphate + Sulfur-carrier protein + 2 H2O (R10247, EC 2.8.1.10). Catalysed by thiazole synthase: thiG (PSAL_016730).
  Thiamin monophosphate => Thiamine. Thiamin monophosphate + H2O <=> Thiamine + Orthophosphate (R02135, EC 3.1.3.100). Catalysed by ribosome biogenesis GTPase / thiamine phosphate phosphatase: rsgA (PSAL_023780).
  Thiamin diphosphate => Thiamin monophosphate. Thiamin diphosphate + H2O <=> Thiamin monophosphate + Orthophosphate (R00615, EC 3.6.1.-). Catalysed by ribosome biogenesis GTPase / thiamine phosphate phosphatase: rsgA.
  Thiamin diphosphate => Thiamin triphosphate. Thiamin diphosphate + ADP <=> Thiamin triphosphate + AMP (R11319, EC 2.7.4.3). Catalysed by adenylate kinase: adk (PSAL_020140).
  Thiamine => Thiamin monophosphate. ATP + Thiamine <=> ADP + Thiamin monophosphate (R02134, EC 2.7.1.89). Catalysed by thiamine kinase: PSAL_025560.
  D-Glyceraldehyde 3-phosphate + Pyruvate => 1-Deoxy-D-xylulose 5-phosphate. Pyruvate + D-Glyceraldehyde 3-phosphate <=> 1-Deoxy-D-xylulose 5-phosphate + CO2 (R05636, EC 2.2.1.7). Catalysed by 1-deoxy-D-xylulose-5-phosphate synthase: dxs_2 (PSAL_026320).
  [Enzyme]-cysteine + L-Cysteine => [Enzyme]-S-sulfanylcysteine. [Enzyme]-cysteine + L-Cysteine <=> [Enzyme]-S-sulfanylcysteine + L-Alanine (R07460, EC 2.8.1.7). Catalysed by cysteine desulfurase: nifS (PSAL_008560).
